PD-L1 expression and PD-1 checkpoint pathway in cancer - Camelus dromedarius (Arabian camel)
KEGG pathway cdk05235
Organism: Camelus dromedarius (Arabian camel) (Eukaryotes > Animals > Mammals > Artiodactyla)
Genes are placed on KEGG's reference pathway by orthology. The organism may not use every step.
Class: Human Diseases > Cancer: overview

Programmed cell death 1 (PD1) and its ligand (PDL1) are key regulatory physiological immune checkpoints that maintain self-tolerance in the organism by regulating the degree of activation of T and B  cells amongst other immune cell types. In solid tumors, the PD-1/PD-L1 inhibitory pathway can be (mis-)used to silence the immune system by increasing the expression of PD-L1 on the tumor cell surface. Up-regulation of PD-L1 is caused by activation of pro-survival pathways MAPK and PI3K/Akt as well as transcriptional factors HIF-1, STAT3 and NF-kappa B. The MAPK and PI3K signalling pathways are activated by gene mutations and growth factors. PD-L1 on tumor cells may then engage the PD-1 receptors resulting in suppression of T-cell mediated immune response. Therapeutic antibodies blocking the PD-1/PD-L1 pathway by targeting PD-L1 or PD-1 are highly effective in rescuing T cell anti-tumor effector functions.

## Interactions and regulation (reference wiring, genes placed by orthology)
- Key: -> activation, -| inhibition, => induced expression, =| repressed expression, --- binding, -+- dissociation, ..> indirect effect, -/- lost interaction, ... state change.
- HIF1A => CD274
- EGF -> EGFR
- EGFR -> HRAS/KRAS/NRAS; PIK3CA group (PIK3CA, PIK3CB, PIK3CD, PIK3R1, PIK3R3, PIK3R2)
- PIK3CA group -> Phosphatidylinositol-3,4,5-trisphosphate
- Phosphatidylinositol-3,4,5-trisphosphate -> AKT2/AKT3/AKT1
- AKT2/AKT3/AKT1 -> CHUK/IKBKB/IKBKG (phosphorylation)
- AKT2/AKT3/AKT1 -> MTOR (indirect effect)
- MTOR -> RPS6KB1/RPS6KB2 (phosphorylation)
- CHUK/IKBKB/IKBKG phosphorylates NFKBIB/NFKBIA/NFKBIE
- NFKBIB/NFKBIA/NFKBIE -+- NFKB1/RELA
- NFKB1/RELA => CD274
- HRAS/KRAS/NRAS -> RAF1
- RAF1 -> MAP2K1/MAP2K2 (phosphorylation)
- MAP2K1/MAP2K2 -> MAPK1/MAPK3 (phosphorylation)
- MAPK1/MAPK3 -> FOS/JUN
- FOS/JUN => CD274
- EML4/ALK -> HRAS/KRAS/NRAS; PIK3CA group
- PTEN -/- Phosphatidylinositol-3,4,5-trisphosphate
- IFNG -> IFNGR1/IFNGR2
- IFNGR1/IFNGR2 -> HRAS/KRAS/NRAS; PIK3CA group; JAK1/JAK2
- JAK1/JAK2 -> STAT1/STAT3 (phosphorylation)
- STAT1/STAT3 => CD274
- TLR2/TLR4 -> the complex of MYD88 + TIRAP; the complex of TICAM1 + TICAM2
- the complex of MYD88 + TIRAP -> TRAF6 (indirect effect)
- TRAF6 -> MAP2K1/MAP2K2 (indirect effect)
- MAPK1/MAPK3 -> NFATC1/NFATC2/NFATC3
- NFATC1/NFATC2/NFATC3 => CD274
- the complex of TICAM1 + TICAM2 -> CHUK/IKBKB/IKBKG (indirect effect)
- NFKB1/RELA -+- NFKBIB/NFKBIA/NFKBIE
- CD274 -> PDCD1
- PDCD1 --- PTPN6/PTPN11/105105612 [PTPN11]
- PTPN6/PTPN11/105105612 [PTPN11] => BATF/BATF3/BATF2 (indirect effect)
- PTPN6/PTPN11/105105612 [PTPN11] -| CSNK2A2/CSNK2A1/CSNK2B (indirect effect)
- PTPN6/PTPN11/105105612 [PTPN11] -| PRKCQ
- PTPN6/PTPN11/105105612 [PTPN11] -| PIK3CA group; 105099801 [ZAP70]; MAPK1/MAPK3 (dephosphorylation)
- CSNK2A2/CSNK2A1/CSNK2B -| PTEN
- PTEN -| Phosphatidylinositol-3,4,5-trisphosphate (dephosphorylation)
- 105099801 [ZAP70] -> LAT (phosphorylation)
- LAT --- PLCG1
- PLCG1 -> D-myo-Inositol 1,4,5-trisphosphate; Diacylglycerol
- Diacylglycerol -> RASGRP1
- RASGRP1 -> HRAS/KRAS/NRAS
- MAPK1/MAPK3 -> FOS/JUN (phosphorylation)
- AKT2/AKT3/AKT1 -> JUN
- JUN -> FOS/JUN
- PRKCQ -> NFKB1/RELA
- CD4 --- LCK
- LCK -> 105099801 [ZAP70] (phosphorylation)
- CD247 -> PIK3CA group (indirect effect)
- CD247 -> MAP3K3
- MAP3K3 -> MAP2K3; MAP2K6 (phosphorylation)
- MAP2K6 -> MAPK11 group (MAPK11, MAPK12, MAPK13, MAPK14) (phosphorylation)
- MAP2K3 -> MAPK11 group (phosphorylation)
- Calcium cation -> PPP3CA group (PPP3CA, PPP3CB, PPP3CC, PPP3R2, PPP3R1); RASGRP1
- PPP3CA group -> NFATC2/NFATC1/NFATC3 (dephosphorylation)
- CD28 -> PIK3CA group; PRKCQ

## Genes
- PIK3CA (105085928): phosphatidylinositol 4,5-bisphosphate 3-kinase catalytic subunit alpha isoform [K00922; EC 2.7.1.153]
- PIK3CB (105086305): phosphatidylinositol 4,5-bisphosphate 3-kinase catalytic subunit beta isoform [K00922; EC 2.7.1.153]
- PIK3CD (105107003): phosphatidylinositol 4,5-bisphosphate 3-kinase catalytic subunit delta isoform [K00922; EC 2.7.1.153]
- PTEN (105088956): phosphatidylinositol 3,4,5-trisphosphate 3-phosphatase and dual-specificity protein phosphatase PTEN [K01110; EC 3.1.3.16, 3.1.3.48, 3.1.3.67]
- PLCG1 (105085024): 1-phosphatidylinositol 4,5-bisphosphate phosphodiesterase gamma-1 isoform X1 [K01116; EC 3.1.4.11]
- NFKB1 (105089560): nuclear factor NF-kappa-B p105 subunit isoform X1 [K02580]
- NFKBIB (105093305): NF-kappa-B inhibitor beta [K02581]
- PIK3R1 (105084758): phosphatidylinositol 3-kinase regulatory subunit alpha isoform X1 [K02649]
- PIK3R3 (105092913): phosphatidylinositol 3-kinase regulatory subunit gamma isoform X2 [K02649]
- PIK3R2 (105101867): phosphatidylinositol 3-kinase regulatory subunit beta isoform X1 [K02649]
- HRAS (105105427): GTPase HRas isoform X1 [K02833]
- CSNK2A2 (105093799): casein kinase II subunit alpha' isoform X2 [K03097; EC 2.7.11.1]
- CSNK2A1 (105100805): LOW QUALITY PROTEIN: casein kinase II subunit alpha [K03097; EC 2.7.11.1]
- CSNK2B (105087463): casein kinase II subunit beta [K03115]
- TRAF6 (105106823): TNF receptor-associated factor 6 [K03175; EC 2.3.2.27]
- PPP3CA (105089593): serine/threonine-protein phosphatase 2B catalytic subunit alpha isoform isoform X1 [K04348; EC 3.1.3.16]
- PPP3CB (105092463): serine/threonine-protein phosphatase 2B catalytic subunit beta isoform isoform X1 [K04348; EC 3.1.3.16]
- PPP3CC (105102643): serine/threonine-protein phosphatase 2B catalytic subunit gamma isoform isoform X1 [K04348; EC 3.1.3.16]
- RASGRP1 (105096898): RAS guanyl-releasing protein 1 [K04350]
- EGF (105089905): pro-epidermal growth factor isoform X1 [K04357]
- EGFR (105105749): LOW QUALITY PROTEIN: epidermal growth factor receptor [K04361; EC 2.7.10.1]
- RAF1 (105093099): RAF proto-oncogene serine/threonine-protein kinase isoform X1 [K04366; EC 2.7.11.1]
- MAP2K1 (105093267): dual specificity mitogen-activated protein kinase kinase 1 [K04368; EC 2.7.12.2]
- MAP2K2 (105105302): dual specificity mitogen-activated protein kinase kinase 2 isoform X1 [K04369; EC 2.7.12.2]
- MAPK1 (105095214): mitogen-activated protein kinase 1 [K04371; EC 2.7.11.24]
- MAPK3 (105102769): mitogen-activated protein kinase 3 [K04371; EC 2.7.11.24]
- FOS (105086086): proto-oncogene c-Fos [K04379]
- MAP3K3 (105090412): mitogen-activated protein kinase kinase kinase 3 [K04421; EC 2.7.11.25]
- MAP2K3 (105100607): dual specificity mitogen-activated protein kinase kinase 3 isoform X2 [K04432; EC 2.7.12.2]
- MAP2K6 (105085694): dual specificity mitogen-activated protein kinase kinase 6 [K04433; EC 2.7.12.2]
- MAPK11 (105090355): mitogen-activated protein kinase 11 [K04441; EC 2.7.11.24]
- MAPK12 (105090356): mitogen-activated protein kinase 12 isoform X1 [K04441; EC 2.7.11.24]
- MAPK13 (105101337): mitogen-activated protein kinase 13 isoform X2 [K04441; EC 2.7.11.24]
- MAPK14 (105101338): mitogen-activated protein kinase 14 isoform X1 [K04441; EC 2.7.11.24]
- NFATC1 (105103850): LOW QUALITY PROTEIN: nuclear factor of activated T-cells, cytoplasmic 1 [K04446]
- JAK2 (105101970): tyrosine-protein kinase JAK2 [K04447; EC 2.7.10.2]
- JUN (105092850): LOW QUALITY PROTEIN: transcription factor AP-1 [K04448]
- AKT2 (105093393): RAC-beta serine/threonine-protein kinase isoform X1 [K04456; EC 2.7.11.1]
- AKT3 (105099264): RAC-gamma serine/threonine-protein kinase isoform X3 [K04456; EC 2.7.11.1]
- AKT1 (105104845): RAC-alpha serine/threonine-protein kinase isoform X1 [K04456; EC 2.7.11.1]
- CHUK (105084316): inhibitor of nuclear factor kappa-B kinase subunit alpha isoform X1 [K04467; EC 2.7.11.10]
- IFNG (105101111): interferon gamma [K04687]
- RPS6KB1 (105097829): ribosomal protein S6 kinase beta-1 isoform X1 [K04688; EC 2.7.11.1]
- RPS6KB2 (105104425): ribosomal protein S6 kinase beta-2 isoform X1 [K04688; EC 2.7.11.1]
- STAT3 (105090458): signal transducer and activator of transcription 3 isoform X1 [K04692]
- MYD88 (105090692): myeloid differentiation primary response protein MyD88 isoform X1 [K04729]
- NFKBIA (105092140): NF-kappa-B inhibitor alpha [K04734]
- RELA (105102595): transcription factor p65 isoform X1 [K04735]
- ALK (105098577): ALK tyrosine kinase receptor [K05119; EC 2.7.10.1]
- IFNGR1 (105092040): interferon gamma receptor 1 isoform X1 [K05132]
- IFNGR2 (105089867): interferon gamma receptor 2 isoform X1 [K05133]
- TIRAP (105094263): toll/interleukin-1 receptor domain-containing adapter protein [K05403]
- TICAM2 (105095369): TIR domain-containing adapter molecule 2 [K05409]
- PTPN6 (105098192): tyrosine-protein phosphatase non-receptor type 6 [K05697; EC 3.1.3.48]
- TICAM1 (105091750): TIR domain-containing adapter molecule 1 [K05842]
- LCK (105085793): tyrosine-protein kinase Lck isoform X1 [K05856; EC 2.7.10.2]
- NFKBIE (105088640): NF-kappa-B inhibitor epsilon [K05872]
- PPP3R2 (116152568): calcineurin subunit B type 2 [K06268]
- PPP3R1 (116157512): calcineurin subunit B type 1 [K06268]
- CD3D (105090171): T-cell surface glycoprotein CD3 delta chain [K06450]
- CD3E (105090174): T-cell surface glycoprotein CD3 epsilon chain [K06451]
- CD3G (105090170): T-cell surface glycoprotein CD3 gamma chain isoform X1 [K06452]
- CD247 (105092725): T-cell surface glycoprotein CD3 zeta chain isoform X1 [K06453]
- CD4 (105098206): LOW QUALITY PROTEIN: T-cell surface glycoprotein CD4 [K06454]
- CD28 (105098982): T-cell-specific surface glycoprotein CD28 [K06470]
- PDCD1 (105096198): programmed cell death protein 1 isoform X1 [K06744]
- CD274 (105100414): programmed cell death 1 ligand 1 [K06745]
- MTOR (105107024): serine/threonine-protein kinase mTOR isoform X1 [K07203; EC 2.7.11.1]
- IKBKB (105086448): inhibitor of nuclear factor kappa-B kinase subunit beta [K07209; EC 2.7.11.10]
- IKBKG (105106603): NF-kappa-B essential modulator isoform X1 [K07210]
- PTPN11 (105102551): tyrosine-protein phosphatase non-receptor type 11 isoform X3 [K07293; EC 3.1.3.48]
- 105105612: tyrosine-protein phosphatase non-receptor type 11-like [K07293; EC 3.1.3.48]
- 105099801: tyrosine-protein kinase ZAP-70 isoform X1 [K07360; EC 2.7.10.2]
- LAT (105102785): linker for activation of T-cells family member 1 isoform X1 [K07362]
- KRAS (105100066): GTPase KRas isoform X1 [K07827]
- NRAS (105089630): GTPase NRas [K07828]
- HIF1A (105086214): hypoxia-inducible factor 1-alpha isoform X1 [K08268]
- BATF (105086083): basic leucine zipper transcriptional factor ATF-like [K09034]
- BATF3 (105099305): basic leucine zipper transcriptional factor ATF-like 3 [K09034]
- BATF2 (105102625): basic leucine zipper transcriptional factor ATF-like 2 isoform X1 [K09034]
- TLR2 (105099662): toll-like receptor 2 [K10159]
- TLR4 (105104576): toll-like receptor 4 isoform X1 [K10160]
- JAK1 (105107124): tyrosine-protein kinase JAK1 [K11217; EC 2.7.10.2]
- STAT1 (105088783): signal transducer and activator of transcription 1-alpha/beta isoform X2 [K11220]
- EML4 (105103544): echinoderm microtubule-associated protein-like 4 isoform X3 [K15420]
- NFATC2 (105105081): nuclear factor of activated T-cells, cytoplasmic 2 isoform X4 [K17332]
- NFATC3 (105088479): nuclear factor of activated T-cells, cytoplasmic 3 isoform X1 [K17333]
- PRKCQ (105091352): protein kinase C theta type isoform X2 [K18052; EC 2.7.11.13]
